Xylene degradation in Cupriavidus pinatubonensis (strain JMP134 / LMG 1197)
Subsystem of Path2Models BMID000000141901, a genome-scale metabolic model of Cupriavidus pinatubonensis (strain JMP134 / LMG 1197). It holds 20 reactions and 56 genes.
The model assigns no subsystems; reactions are grouped by the KEGG pathway of their KEGG reaction, so a group may be only a fragment of its pathway. Arrows are two-way because the pipeline did not curate directions.

1. R02601, EC 4.2.1.-, 4.2.1.80
   H2O + 2-Hydroxy-2,4-pentadienoate <-> 4-hydroxy-2-oxopentanoate  (intracellular)
   Genes: Reut_A0272 or Reut_B5691 or MetaCyc_GIW3_5297_MONOMER

2. 4-hydroxy-2-oxopentanoate pyruvate-lyase (acetaldehyde-forming), EC 4.1.3.39
   pyruvate + acetaldehyde <-> 4-hydroxy-2-oxopentanoate  (intracellular)
   Genes: Reut_B5823 or MetaCyc_GIW3_5909_MONOMER

3. 3-Methylcatechol:oxygen 2,3-oxidoreductase(decyclizing), EC 1.13.11.-, 1.13.11.2
   H(+) + 2-Hydroxy-6-keto-2,4-heptadienoate <-> 3-methylcatechol + dioxygen  (intracellular)
   Genes: Reut_A1133 or Reut_B4677 or Reut_B5687 or Reut_C6234 or MetaCyc_GIW3_4753_MONOMER or MetaCyc_GIW3_5772_MONOMER or MetaCyc_GIW3_1142_MONOMER or MetaCyc_GIW3_6320_MONOMER

4. 1,2-Dihydroxy-6-methylcyclohexa-3,5-dienecarboxylate:NAD+ oxidoreductase (decarboxylating), EC 1.3.1.68
   1,6-dihydroxy-2-methylcyclohexa-2,4-diene-1-carboxylate + NAD(+) <-> NADH(2-) + 3-methylcatechol + CO(2)  (intracellular)
   Genes: Reut_B4406

5. 1,6-dihydroxy-5-methylcyclohexa-2,4-dienecarboxylate:NAD+ oxidoreductase (decarboxylating), EC 1.3.1.-
   H(+) + NAD(+) + 1,2-Dihydroxy-3-methylcyclohexa-3,5-dienecarboxylate <-> H(+) + NADH(2-) + 3-methylcatechol + CO(2)  (intracellular)
   Genes: Reut_B4406

6. cis-1,2-Dihydroxy-4-methylcyclohexa-3,5-diene-1-carboxylate:NAD+ oxidoreductase (decarboxylating), EC 1.3.1.67
   H(+) + NADH(2-) + CO(2) + 4-methylcatechol <-> H(+) + cis-1,2-dihydroxy-4-methylcyclohexa-3,5-diene-1-carboxylate + NAD(+)  (intracellular)
   Genes: Reut_B4406

7. R05290, EC 1.14.12.-, 1.14.12.10
   H(+) + NADH(2-) + p-toluate + dioxygen <-> cis-1,2-dihydroxy-4-methylcyclohexa-3,5-diene-1-carboxylate + NAD(+)  (intracellular)
   Genes: Reut_B4403 or Reut_B4404 or Reut_B4405

8. R05291, EC 1.14.12.-
   H(+) + p-toluate + dioxygen + NADPH <-> cis-1,2-dihydroxy-4-methylcyclohexa-3,5-diene-1-carboxylate + NADP(+)  (intracellular)
   Genes: Reut_B4403 or Reut_B4404 or Reut_B4405

9. cis-1,2-Dihydroxy-4-methylcyclohexa-3,5-diene-1-carboxylate:NADP+ oxidoreductase (decarboxylating), EC 1.3.1.67
   CO(2) + NADPH + 4-methylcatechol <-> cis-1,2-dihydroxy-4-methylcyclohexa-3,5-diene-1-carboxylate + NADP(+)  (intracellular)
   Genes: Reut_B4406

10. acetaldehyde:NAD+ oxidoreductase (CoA-acetylating), EC 1.2.1.10
   H(+) + NADH(2-) + acetyl-CoA(4-) <-> CoA + acetaldehyde + NAD(+)  (intracellular)
   Genes: Reut_B5824 or MetaCyc_GIW3_6517_MONOMER or MetaCyc_GIW3_3787_MONOMER or MetaCyc_GIW3_3795_MONOMER or MetaCyc_GIW3_3837_MONOMER or MetaCyc_GIW3_3932_MONOMER or MetaCyc_GIW3_4235_MONOMER or MetaCyc_GIW3_4712_MONOMER or MetaCyc_GIW3_4826_MONOMER or MetaCyc_GIW3_4945_MONOMER or MetaCyc_GIW3_5356_MONOMER or MetaCyc_GIW3_5575_MONOMER or MetaCyc_GIW3_5963_MONOMER or MetaCyc_GIW3_873_MONOMER or MetaCyc_GIW3_1495_MONOMER or MetaCyc_GIW3_1846_MONOMER or MetaCyc_GIW3_1923_MONOMER or MetaCyc_GIW3_3103_MONOMER or MetaCyc_GIW3_5910_MONOMER

11. R05428, EC 1.14.12.-
   H(+) + NADH(2-) + dioxygen + o-toluate <-> 1,6-dihydroxy-2-methylcyclohexa-2,4-diene-1-carboxylate + NAD(+)  (intracellular)
   Genes: Reut_B4403 or Reut_B4404 or Reut_B4405

12. R05665, EC 1.14.12.-, 1.14.12.10
   H(+) + NADH(2-) + dioxygen + m-toluate <-> NAD(+) + 1,2-Dihydroxy-3-methylcyclohexa-3,5-dienecarboxylate  (intracellular)
   Genes: Reut_B4403 or Reut_B4404 or Reut_B4405

13. R05247, EC 1.13.11.-, 1.14.12.-
   H(+) + NADH(2-) + dioxygen + p-cumate <-> cis-5,6-dihydroxy-4-isopropylcyclohexa-1,3-dienecarboxylate + NAD(+)  (intracellular)
   Genes: Reut_A1474 or Reut_A1482 or Reut_B3777 or Reut_B3778 or Reut_B4721 or Reut_B4722 or Reut_C6323

14. 2-hydroxy-5-methyl-cis,cis-muconic semialdehyde:NAD+ 6-oxidoreductase, EC 1.2.1.32
   H2O + 2-Hydroxy-5-methyl-cis,cis-muconic semialdehyde + NAD(+) <-> H(+) + H(+) + NADH(2-) + 2-Hydroxy-5-methyl-cis,cis-muconate  (intracellular)
   Genes: Reut_B5498 or Reut_B5689

15. 2-Hydroxy-5-methyl-cis,cis-muconate 2-Oxo-5-methyl-cis-muconate isomerase, EC 5.3.2.-
   2-Hydroxy-5-methyl-cis,cis-muconate <-> 5-methyl-2-oxo-3-hexene-1,6-dioate  (intracellular)
   Genes: Reut_A0855 or Reut_A0858 or Reut_A2880 or Reut_B5693

16. 2-Oxo-5-methyl-cis-muconate carboxy-lyase, EC 4.1.1.77
   H(+) + 5-methyl-2-oxo-3-hexene-1,6-dioate <-> CO(2) + 2-Hydroxy-cis-hex-2,4-dienoate  (intracellular)
   Genes: Reut_A1510 or Reut_B5220 or Reut_B5499 or Reut_B5500 or Reut_B5692

17. 2-Hydroxy-5-methyl-cis,cis-muconic semialdehyde formylhydrolase, EC 3.7.1.9
   H2O + 2-Hydroxy-5-methyl-cis,cis-muconic semialdehyde <-> H(+) + 2-Hydroxy-cis-hex-2,4-dienoate + formate  (intracellular)
   Genes: Reut_B5690

18. R05297, EC 4.2.1.132, 4.2.1.80
   2-Hydroxy-cis-hex-2,4-dienoate + H2O <-> 4-hydroxy-2-oxohexanoate  (intracellular)
   Genes: Reut_A0272 or Reut_B5691 or MetaCyc_GIW3_1527_MONOMER

19. R05298, EC 4.1.3.-, 4.1.3.39
   pyruvate + propanal <-> 4-hydroxy-2-oxohexanoate  (intracellular)
   Genes: Reut_B5823 or MetaCyc_GIW3_5909_MONOMER

20. 4-Methylcatechol:oxygen 2,3-oxidoreductase(decyclizing), EC 1.13.11.2
   H(+) + 2-Hydroxy-5-methyl-cis,cis-muconic semialdehyde <-> dioxygen + 4-methylcatechol  (intracellular)
   Genes: Reut_A1133 or Reut_B4677 or Reut_B5687 or Reut_C6234 or MetaCyc_GIW3_4753_MONOMER or MetaCyc_GIW3_5772_MONOMER or MetaCyc_GIW3_1142_MONOMER or MetaCyc_GIW3_6320_MONOMER